Quinolate metabolism in Eleutherodactylus coqui

Class: Secondary metabolite metabolism. Proteins placed by automatic annotation (unreviewed entries).

Member: aminocarboxymuconate-semialdehyde decarboxylase (EC 4.1.1.45). Genes: GDO78_013686 (A0A8J6B795)
  (2Z,4Z)-2-amino-3-carboxymuconate 6-semialdehyde + H(+) = 2-aminomuconate 6-semialdehyde + CO2 [RHEA:16557]
